Transport, Inner Membrane in Cardinium endosymbiont cBtQ1 of Bemisia tabaci
Subsystem of EMBL GEMs Cardinium endosymbiont cBtQ1 of Bemisia tabaci, a genome-scale metabolic model of Cardinium endosymbiont cBtQ1 of Bemisia tabaci. It holds 48 reactions and 4 genes.
The model file names no subsystems; reactions are grouped by the subsystem or pathway that their identifiers have in BiGG, VMH, KEGG or MetaCyc, so a group may be only a fragment of its pathway.

reaction | equation | compartment | EC | gene rule | PMID
1,2 diacylglycerol transport via flipping (periplasm to cytoplasm, n-C16:1) | 1,2-Diacyl-sn-glycerol (dihexadec-9-enoyl, n-C16:1) [periplasm] -> 1,2-Diacyl-sn-glycerol (dihexadec-9-enoyl, n-C16:1) [cytosol] | several | - | - | -
1,2 diacylglycerol transport via flipping (periplasm to cytoplasm, n-C18:1) | 1,2-Diacyl-sn-glycerol (dioctadec-11-enoyl, n-C18:1) [periplasm] -> 1,2-Diacyl-sn-glycerol (dioctadec-11-enoyl, n-C18:1) [cytosol] | several | - | - | -
2-Acyl-sn-glycero-3-phosphoethanolamine (n-C14:1) transporter via facilitated diffusion (periplasm) | 2-Acyl-sn-glycero-3-phosphoethanolamine (n-C14:1) [periplasm] -> 2-Acyl-sn-glycero-3-phosphoethanolamine (n-C14:1) [cytosol] | several | - | - | -
2-Acyl-sn-glycero-3-phosphoglycerol (n-C12:0) transporter via facilitated diffusion (periplasm) | 2-Acyl-sn-glycero-3-phosphoglycerol (n-C12:0) [periplasm] -> 2-Acyl-sn-glycero-3-phosphoglycerol (n-C12:0) [cytosol] | several | - | - | -
2-Acyl-sn-glycero-3-phosphoglycerol (n-C14:0) transporter via facilitated diffusion (periplasm) | 2-Acyl-sn-glycero-3-phosphoglycerol (n-C14:0) [periplasm] -> 2-Acyl-sn-glycero-3-phosphoglycerol (n-C14:0) [cytosol] | several | - | - | -
2-Acyl-sn-glycero-3-phosphoglycerol (n-C14:1) transporter via facilitated diffusion (periplasm) | 2-Acyl-sn-glycero-3-phosphoglycerol (n-C14:1) [periplasm] -> 2-Acyl-sn-glycero-3-phosphoglycerol (n-C14:1) [cytosol] | several | - | - | -
2-Acyl-sn-glycero-3-phosphoglycerol (n-C16:0) transporter via facilitated diffusion (periplasm) | 2-Acyl-sn-glycero-3-phosphoglycerol (n-C16:0) [periplasm] -> 2-Acyl-sn-glycero-3-phosphoglycerol (n-C16:0) [cytosol] | several | - | - | -
2-Acyl-sn-glycero-3-phosphoglycerol (n-C16:1) transporter via facilitated diffusion (periplasm) | 2-Acyl-sn-glycero-3-phosphoglycerol (n-C16:1) [periplasm] -> 2-Acyl-sn-glycero-3-phosphoglycerol (n-C16:1) [cytosol] | several | - | - | -
2-Acyl-sn-glycero-3-phosphoglycerol (n-C18:0) transporter via facilitated diffusion (periplasm) | 2-Acyl-sn-glycero-3-phosphoglycerol (n-C18:0) [periplasm] -> 2-Acyl-sn-glycero-3-phosphoglycerol (n-C18:0) [cytosol] | several | - | - | -
2-Acyl-sn-glycero-3-phosphoglycerol (n-C18:1) transporter via facilitated diffusion (periplasm) | 2-Acyl-sn-glycero-3-phosphoglycerol (n-C18:1) [periplasm] -> 2-Acyl-sn-glycero-3-phosphoglycerol (n-C18:1) [cytosol] | several | - | - | -
4-hydroxy-L-threonine transport | H+ [periplasm] + 4-Hydroxy-L-threonine [periplasm] <-> 4-Hydroxy-L-threonine [cytosol] + H+ [cytosol] | several | - | - | -
D-alanyl-D-alanine (DalaDala) transport via ABC system (periplasm) | ATP [cytosol] + H2O [cytosol] + D-Alanyl-D-alanine [periplasm] -> ADP [cytosol] + D-Alanyl-D-alanine [cytosol] + H+ [cytosol] + Phosphate [cytosol] | several | - | - | -
L-asparate transport via proton symport (3 H) (periplasm) | L-Aspartate [periplasm] + 3 H+ [periplasm] -> L-Aspartate [cytosol] + 3 H+ [cytosol] | several | - | WP_051602166.1 | -
Fumarate transport via proton symport (3 H) (periplasm) | Fumarate [periplasm] + 3 H+ [periplasm] -> Fumarate [cytosol] + 3 H+ [cytosol] | several | - | WP_051602166.1 | -
Succinate:fumarate antiporter (periplasm) | Succinate [cytosol] + Fumarate [periplasm] <-> Fumarate [cytosol] + Succinate [periplasm] | several | - | WP_051602166.1 | -
Succintate transport via proton symport (3 H) (periplasm) | 3 H+ [periplasm] + Succinate [periplasm] -> 3 H+ [cytosol] + Succinate [cytosol] | several | - | WP_051602166.1 | -
Sn-Glycerol 3-phosphate transport via ABC system (periplasm) | ATP [cytosol] + H2O [cytosol] + Glycerol 3-phosphate [periplasm] -> ADP [cytosol] + Glycerol 3-phosphate [cytosol] + H+ [cytosol] + Phosphate [cytosol] | several | 3.6.3.20 | - | -
H2O transport via diffusion (periplasm) | H2O [periplasm] <-> H2O [cytosol] | several | - | none (spontaneous) | -
KDO(2)-lipid IV A transport via ABC system (periplasm) | ATP [cytosol] + H2O [cytosol] + KDO(2)-lipid IV(A) [cytosol] -> ADP [cytosol] + H+ [cytosol] + Phosphate [cytosol] + KDO(2)-lipid IV(A) [periplasm] | several | - | WP_034576549.1 | -
Malate transport via proton symport (3 H) (periplasm) | 3 H+ [periplasm] + L-Malate [periplasm] -> 3 H+ [cytosol] + L-Malate [cytosol] | several | - | WP_051602166.1 | -
Phosphatidate transport via ABC system (n-C12:0, periplasm) | ATP [cytosol] + H2O [cytosol] + 1,2-didodecanoyl-sn-glycerol 3-phosphate [cytosol] -> ADP [cytosol] + H+ [cytosol] + Phosphate [cytosol] + 1,2-didodecanoyl-sn-glycerol 3-phosphate [periplasm] | several | - | WP_034576549.1 | -
Phosphatidate transport via ABC system (n-C14:0, periplasm) | ATP [cytosol] + H2O [cytosol] + 1,2-ditetradecanoyl-sn-glycerol 3-phosphate [cytosol] -> ADP [cytosol] + H+ [cytosol] + Phosphate [cytosol] + 1,2-ditetradecanoyl-sn-glycerol 3-phosphate [periplasm] | several | - | WP_034576549.1 | -
Phosphatidate transport via ABC system (n-C14:1, periplasm) | ATP [cytosol] + H2O [cytosol] + 1,2-ditetradec-7-enoyl-sn-glycerol 3-phosphate [cytosol] -> ADP [cytosol] + H+ [cytosol] + Phosphate [cytosol] + 1,2-ditetradec-7-enoyl-sn-glycerol 3-phosphate [periplasm] | several | - | WP_034576549.1 | -
Phosphatidate transport via ABC system (n-C16:0, periplasm) | ATP [cytosol] + H2O [cytosol] + 1,2-dihexadecanoyl-sn-glycerol 3-phosphate [cytosol] -> ADP [cytosol] + H+ [cytosol] + Phosphate [cytosol] + 1,2-dihexadecanoyl-sn-glycerol 3-phosphate [periplasm] | several | - | WP_034576549.1 | -
Phosphatidate transport via ABC system (n-C16:1, periplasm) | ATP [cytosol] + H2O [cytosol] + 1,2-dihexadec-9-enoyl-sn-glycerol 3-phosphate [cytosol] -> ADP [cytosol] + H+ [cytosol] + Phosphate [cytosol] + 1,2-dihexadec-9-enoyl-sn-glycerol 3-phosphate [periplasm] | several | - | WP_034576549.1 | -
Phosphatidate transport via ABC system (n-C18:0, periplasm) | ATP [cytosol] + H2O [cytosol] + 1,2-dioctadecanoyl-sn-glycerol 3-phosphate [cytosol] -> ADP [cytosol] + H+ [cytosol] + Phosphate [cytosol] + 1,2-dioctadecanoyl-sn-glycerol 3-phosphate [periplasm] | several | - | WP_034576549.1 | -
Phosphatidate transport via ABC system (n-C18:1, periplasm) | ATP [cytosol] + H2O [cytosol] + 1,2-dioctadec-11-enoyl-sn-glycerol 3-phosphate [cytosol] -> ADP [cytosol] + H+ [cytosol] + Phosphate [cytosol] + 1,2-dioctadec-11-enoyl-sn-glycerol 3-phosphate [periplasm] | several | - | WP_034576549.1 | -
Phosphatidylethanolamine transport via ABC system (n-C12:0, periplasm) | ATP [cytosol] + H2O [cytosol] + Phosphatidylethanolamine (didodecanoyl, n-C12:0) [cytosol] -> ADP [cytosol] + H+ [cytosol] + Phosphate [cytosol] + Phosphatidylethanolamine (didodecanoyl, n-C12:0) [periplasm] | several | - | WP_034576549.1 | -
Phosphatidylethanolamine transport via ABC system (n-C14:0, periplasm) | ATP [cytosol] + H2O [cytosol] + Phosphatidylethanolamine (ditetradecanoyl, n-C14:0) [cytosol] -> ADP [cytosol] + H+ [cytosol] + Phosphate [cytosol] + Phosphatidylethanolamine (ditetradecanoyl, n-C14:0) [periplasm] | several | - | WP_034576549.1 | -
Phosphatidylethanolamine transport via ABC system (n-C14:1, periplasm) | ATP [cytosol] + H2O [cytosol] + Phosphatidylethanolamine (ditetradec-7-enoyl, n-C14:1) [cytosol] -> ADP [cytosol] + H+ [cytosol] + Phosphate [cytosol] + Phosphatidylethanolamine (ditetradec-7-enoyl, n-C14:1) [periplasm] | several | - | WP_034576549.1 | -
Phosphatidylethanolamine transport via ABC system (n-C16:0, periplasm) | ATP [cytosol] + H2O [cytosol] + Phosphatidylethanolamine (dihexadecanoyl, n-C16:0) [cytosol] -> ADP [cytosol] + H+ [cytosol] + Phosphate [cytosol] + Phosphatidylethanolamine (dihexadecanoyl, n-C16:0) [periplasm] | several | - | WP_034576549.1 | -
Phosphatidylethanolamine transport via ABC system (n-C16:1, periplasm) | ATP [cytosol] + H2O [cytosol] + Phosphatidylethanolamine (dihexadec-9enoyl, n-C16:1) [cytosol] -> ADP [cytosol] + H+ [cytosol] + Phosphate [cytosol] + Phosphatidylethanolamine (dihexadec-9enoyl, n-C16:1) [periplasm] | several | - | WP_034576549.1 | -
Phosphatidylethanolamine transport via ABC system (n-C18:0, periplasm) | ATP [cytosol] + H2O [cytosol] + Phosphatidylethanolamine (dioctadecanoyl, n-C18:0) [cytosol] -> ADP [cytosol] + H+ [cytosol] + Phosphate [cytosol] + Phosphatidylethanolamine (dioctadecanoyl, n-C18:0) [periplasm] | several | - | WP_034576549.1 | -
Phosphatidylethanolamine transport via ABC system (n-C18:1, periplasm) | ATP [cytosol] + H2O [cytosol] + Phosphatidylethanolamine (dioctadec-11-enoyl, n-C18:1) [cytosol] -> ADP [cytosol] + H+ [cytosol] + Phosphate [cytosol] + Phosphatidylethanolamine (dioctadec-11-enoyl, n-C18:1) [periplasm] | several | - | WP_034576549.1 | -
Phosphatidylglycerol transport via ABC system (n-C12:0, periplasm) | ATP [cytosol] + H2O [cytosol] + Phosphatidylglycerol (didodecanoyl, n-C12:0) [cytosol] -> ADP [cytosol] + H+ [cytosol] + Phosphate [cytosol] + Phosphatidylglycerol (didodecanoyl, n-C12:0) [periplasm] | several | - | WP_034576549.1 | -
Phosphatidylglycerol transport via ABC system (n-C14:0, periplasm) | ATP [cytosol] + H2O [cytosol] + Phosphatidylglycerol (ditetradecanoyl, n-C14:0) [cytosol] -> ADP [cytosol] + H+ [cytosol] + Phosphate [cytosol] + Phosphatidylglycerol (ditetradecanoyl, n-C14:0) [periplasm] | several | - | WP_034576549.1 | -
Phosphatidylglycerol transport via ABC system (n-C14:1, periplasm) | ATP [cytosol] + H2O [cytosol] + Phosphatidylglycerol (ditetradec-7-enoyl, n-C14:1) [cytosol] -> ADP [cytosol] + H+ [cytosol] + Phosphate [cytosol] + Phosphatidylglycerol (ditetradec-7-enoyl, n-C14:1) [periplasm] | several | - | WP_034576549.1 | -
Phosphatidylglycerol transport via ABC system (n-C16:0, periplasm) | ATP [cytosol] + H2O [cytosol] + Phosphatidylglycerol (dihexadecanoyl, n-C16:0) [cytosol] -> ADP [cytosol] + H+ [cytosol] + Phosphate [cytosol] + Phosphatidylglycerol (dihexadecanoyl, n-C16:0) [periplasm] | several | - | WP_034576549.1 | -
Phosphatidylglycerol transport via ABC system (n-C16:1, periplasm) | ATP [cytosol] + H2O [cytosol] + Phosphatidylglycerol (dihexadec-9-enoyl, n-C16:1) [cytosol] -> ADP [cytosol] + H+ [cytosol] + Phosphate [cytosol] + Phosphatidylglycerol (dihexadec-9-enoyl, n-C16:1) [periplasm] | several | - | WP_034576549.1 | -
Phosphatidylglycerol transport via ABC system (n-C18:0, periplasm) | ATP [cytosol] + H2O [cytosol] + Phosphatidylglycerol (dioctadecanoyl, n-C18:0) [cytosol] -> ADP [cytosol] + H+ [cytosol] + Phosphate [cytosol] + Phosphatidylglycerol (dioctadecanoyl, n-C18:0) [periplasm] | several | - | WP_034576549.1 | -
Phosphatidylglycerol transport via ABC system (n-C18:1, periplasm) | ATP [cytosol] + H2O [cytosol] + Phosphatidylglycerol (dioctadec-11-enoyl, n-C18:1) [cytosol] -> ADP [cytosol] + H+ [cytosol] + Phosphate [cytosol] + Phosphatidylglycerol (dioctadec-11-enoyl, n-C18:1) [periplasm] | several | - | WP_034576549.1 | -
Phosphate transport in via three Na+ symporter (periplasm) | 3 Sodium [periplasm] + Phosphate [periplasm] -> 3 Sodium [cytosol] + Phosphate [cytosol] | several | - | - | -
L-Prolinylglycine (Pro-Gly) transport via ABC system (periplasm) | ATP [cytosol] + H2O [cytosol] + L-Prolinylglycine [periplasm] -> ADP [cytosol] + H+ [cytosol] + Phosphate [cytosol] + L-Prolinylglycine [cytosol] | several | - | - | -
L-proline reversible transport via proton symport (periplasm) | H+ [periplasm] + L-Proline [periplasm] <-> H+ [cytosol] + L-Proline [cytosol] | several | - | - | -
Na+/Proline-L symporter (periplasm) | Sodium [periplasm] + L-Proline [periplasm] -> Sodium [cytosol] + L-Proline [cytosol] | several | - | WP_034576276.1 | -
Putrescine transport via ABC system (periplasm) | ATP [cytosol] + H2O [cytosol] + Putrescine [periplasm] -> ADP [cytosol] + H+ [cytosol] + Phosphate [cytosol] + Putrescine [cytosol] | several | 3.6.3.31 | WP_034577421.1 | -
Quinate transport (periplasm) | Quinate [periplasm] <-> Quinate [cytosol] | several | - | - | -
L-tyrosine reversible transport via proton symport (periplasm) | H+ [periplasm] + L-Tyrosine [periplasm] <-> H+ [cytosol] + L-Tyrosine [cytosol] | several | - | - | -